Pyrimidine salvage in Caldisericum exile AZM16c01

Genome GCF_000284335.1 (Other_Bacteria); 8 of 11 orthologous groups present.

- Cdd, Cytidine deaminase (COG0295; EC 3.5.4.5): CSE_RS03945 (WP_014453349.1, 132 aa)
- SsnA, Cytosine deaminase (COG0402; EC 3.5.4.1): CSE_RS00845 (WP_197535275.1, 323 aa), CSE_RS01005 (WP_014452762.1, 454 aa), CSE_RS02300 (WP_014453028.1, 425 aa), CSE_RS04370 (WP_014453432.1, 441 aa), CSE_RS07205 (WP_014453990.1, 430 aa), CSE_RS08475 (WP_014452727.1, 62 aa)
- Upp, Uracil phosphoribosyltransferase (COG0035; EC 2.4.2.9): CSE_RS03580 (WP_014453281.1, 208 aa)
- Udk, Uridine kinase (COG0572; EC 2.7.1.48): CSE_RS04880 (WP_014453536.1, 524 aa), CSE_RS06170 (WP_014453779.1, 205 aa)
- DeoA, Thymidine phosphorylase (COG0213; EC 2.4.2.4): CSE_RS04785 (WP_014453517.1, 442 aa)
- Tdk, Thymidine kinase (COG1435; EC 2.7.1.21): CSE_RS04145 (WP_014453389.1, 193 aa)
- Udp, Uridine phosphorylase (COG2820; EC 2.4.2.3): CSE_RS03990 (WP_014453358.1, 243 aa)
- URH1, Pyrimidine-specific ribonucleoside hydrolase (COG1957; EC 3.2.2.8): CSE_RS06930 (WP_014453933.1, 298 aa), CSE_RS06955 (WP_014453938.1, 313 aa)
Not found in this genome: PyrR (COG2065), NrdB (COG0208), NrdA (COG0209)
